# Amino acid metabolism > degradation > branched-chain amino acid > branched-chain alpha-keto acid dehydrogenase complex > E3 dihydrolipoamide dehydrogenase component

Organism: Galdieria sulphuraria
Source: MapMan bin assignment (Mercator4 X4, Ensembl Plants 39)

Genes assigned to this bin (1):
- Gasu_15110 (dihydrolipoamide dehydrogenase)

Identifier: 4.2.7.2.3
Parent bin: Amino acid metabolism > degradation > branched-chain amino acid > branched-chain alpha-keto acid dehydrogenase complex
